Organism: Avicennia marina
Source: MapMan bin assignment (PLAZA 5.0)

Genes assigned to this bin (1):
- MSTRG.7876

MapMan bin: RNA processing > organelle machinery > pre-mRNA splicing > plastidial RNA splicing > splicing factor (HPE1)
Identifier: 16.11.4.1.6
Parent bin: RNA processing > organelle machinery > pre-mRNA splicing > plastidial RNA splicing
